One subsystem of EMBL GEMs Lactobacillus similis DSM 23365 JCM 2765, a genome-scale metabolic model of Lactobacillus similis DSM 23365 JCM 2765: 13 reactions and 10 genes.
The model file names no subsystems; reactions are grouped by the subsystem or pathway that their identifiers have in BiGG, VMH, KEGG or MetaCyc, so a group may be only a fragment of its pathway.

1. Acetylornithine deacetylase, EC 3.5.1.14, 3.5.1.16
   N2-Acetyl-L-ornithine + H2O → Acetate + L Ornithine  (cytosol)
   Genes: WP_054733010.1

2. N6 acetyl LL 2 6 diaminoheptanedioate amidohydrolase
   H2O + N6 Acetyl LL 2 6 diaminopimelate ⇌ LL-2,6-Diaminoheptanedioate + Acetate  (cytosol)

3. Ornithine transacetylase, EC 2.3.1.35
   N2-Acetyl-L-ornithine + L-Glutamate ⇌ N-Acetyl-L-glutamate + L Ornithine  (cytosol)
   Genes: WP_054737283.1

4. Tetrahydrodipicolinate acetyltransferase, EC 2.3.1.-, 2.3.1.89
   Acetyl-CoA + H2O + 2,3,4,5-Tetrahydrodipicolinate → CoA + N Acetyl L 2 amino 6 oxopimelate  (cytosol)
   Genes: WP_054736302.1

5. Acetyl L L diaminopimelate aminotransferase
   L-Glutamate + N Acetyl L 2 amino 6 oxopimelate → 2-Oxoglutarate + N6 Acetyl LL 2 6 diaminopimelate  (cytosol)
   Genes: WP_082405187.1

6. Imidazole glycerol 3 phosphate synthase, EC 2.4.2.-, 4.1.3.-, 4.3.2.
   L-Glutamine + 5-[(5-phospho-1-deoxyribulos-1-ylamino)methylideneamino]-1-(5-phosphoribosyl)imidazole-4-carboxamide → 5-Amino-1-(5-Phospho-D-ribosyl)imidazole-4-carboxamide + D-erythro-1-(Imidazol-4-yl)glycerol 3-phosphate + L-Glutamate + 2 H+  (cytosol)
   Genes: WP_054737015.1

7. Imidazoleglycerol phosphate dehydratase, EC 4.2.1.19
   D-erythro-1-(Imidazol-4-yl)glycerol 3-phosphate + H+ → H2O + 3-(Imidazol-4-yl)-2-oxopropyl phosphate  (cytosol)
   Genes: WP_054737012.1

8. Histidinol phosphate transaminase, EC 2.6.1.9
   L-Glutamate + 3-(Imidazol-4-yl)-2-oxopropyl phosphate → 2-Oxoglutarate + H+ + L-Histidinol phosphate  (cytosol)
   Genes: WP_054737013.1

9. L methionine S oxide reductase  trdrd, EC 1.8.4.13, 1.8.4.14
   Reduced thioredoxin + L Methionine S oxide → H2O + L-Methionine + Oxidized thioredoxin  (cytosol)

10. L methionine R oxide  H2O2
   Hydrogen peroxide + L-Methionine → H2O + L methionine R oxide  (cytosol)
   Genes: WP_054732952.1

11. L methionine R oxide reductase  trdrd
   Reduced thioredoxin + L methionine R oxide → H2O + L-Methionine + Oxidized thioredoxin  (cytosol)
   Genes: WP_054732952.1

12. Phosphoribosyl AMP cyclohydrolase, EC 3.5.4.19
   H+ + H2O + 1-(5-Phosphoribosyl)-AMP → 1-(5-Phosphoribosyl)-5-[(5-phosphoribosylamino)methylideneamino]imidazole-4-carboxamide  (cytosol)
   Genes: WP_082405131.1

13. O succinylhomoserine lyase  methanethiol, EC 4.2.99.9
   O-Succinyl-L-homoserine + Methanethiol → H+ + L-Methionine + Succinate  (cytosol)
   Genes: WP_054734922.1

Subsystem: Amino acids and related molecules